Gluconeogenesis in Alloyangia pacifica

Class: Carbohydrate biosynthesis. Proteins placed by automatic annotation (unreviewed entries).

Member: pyruvate, water dikinase (EC 2.7.9.2). Genes: SAMN04488050_10825 (A0A1I6UH77)
  pyruvate + ATP + H2O = phosphoenolpyruvate + AMP + phosphate + 2 H(+) [RHEA:11364]
Member: glucose-6-phosphate isomerase (EC 5.3.1.9). Genes: pgi (SAMN04488050_101633, A0A1I6PM76)
  alpha-D-glucose 6-phosphate = beta-D-fructose 6-phosphate [RHEA:11816]
Member: triose-phosphate isomerase (EC 5.3.1.1). Genes: tpiA (SAMN04488050_101221, A0A1I6P0I4)
  D-glyceraldehyde 3-phosphate = dihydroxyacetone phosphate [RHEA:18585]
Member: phosphoenolpyruvate carboxykinase (ATP) (EC 4.1.1.49). Genes: pckA (SAMN04488050_107300, A0A1I6UAP6)
  oxaloacetate + ATP = phosphoenolpyruvate + ADP + CO2 [RHEA:18617]
Member: pyruvate carboxylase (EC 6.4.1.1). Genes: SAMN04488050_104319 (A0A1I6SEU2)
  hydrogencarbonate + pyruvate + ATP = oxaloacetate + ADP + phosphate + H(+) [RHEA:20844]
